3',5'-cyclic AMP degradation in Rhodinocichla rosea

Class: Purine metabolism. Proteins placed by automatic annotation (unreviewed entries).

Sub-pathway: AMP from 3',5'-cyclic AMP
Step 1 of 1: 3',5'-cyclic-AMP phosphodiesterase (EC 3.1.4.53). Genes: Pde8b (RHOROS_R12764, A0A7K8RVV0), Pde4d_0 (RHOROS_R04246, A0A7K8S2F1), Pde4b_0 (RHOROS_R07239, A0A7K8SBX2)
  3',5'-cyclic AMP + H2O = AMP + H(+) [RHEA:25277]
